Protein homeostasis > ubiquitin-proteasome system > ubiquitin-fold protein conjugation > SUMO conjugation (sumoylation) > SUMO activating E1 heterodimer > large component SAE2
Spirodela polyrhiza, MapMan bin assignment (MapMan store resource 545)

Identifier: 19.2.2.2.2.2
Parent bin: Protein homeostasis > ubiquitin-proteasome system > ubiquitin-fold protein conjugation > SUMO conjugation (sumoylation) > SUMO activating E1 heterodimer

Genes assigned to this bin (1):
- spipo3g0083700
